TRNA-queuosine biosynthesis in Paenibacillus oralis

Class: tRNA modification. Proteins placed by automatic annotation (unreviewed entries).

Member: preQ1 synthase (EC 1.7.1.13). Genes: queF (EHV15_16690, A0A3P3U209)
  7-aminomethyl-7-carbaguanine + 2 NADP(+) = 7-cyano-7-carbaguanine + 2 NADPH + 3 H(+) [RHEA:13409]
Member: tRNA-guanosine(34) preQ1 transglycosylase (EC 2.4.2.29). Genes: tgt (EHV15_32330, A0A3P3U9Q4)
  7-aminomethyl-7-carbaguanine + guanosine(34) in tRNA = 7-aminomethyl-7-carbaguanosine(34) in tRNA + guanine [RHEA:24104]
Member: S-adenosylmethionine:tRNA ribosyltransferase-isomerase (EC 2.4.99.17). Genes: queA (EHV15_32335, A0A3P3UF61)
  7-aminomethyl-7-carbaguanosine(34) in tRNA + S-adenosyl-L-methionine = epoxyqueuosine(34) in tRNA + adenine + L-methionine + 2 H(+) [RHEA:32155]
